L-histidine degradation into L-glutamate in Christiangramia fulva

Class: Amino-acid degradation. Proteins placed by automatic annotation (unreviewed entries).

Sub-pathway: N-formimidoyl-L-glutamate from L-histidine
Step 1 of 3: histidine ammonia-lyase (EC 4.3.1.3). Genes: hutH (C7S20_13995, A0A2R3Z7T7)
  L-histidine = trans-urocanate + NH4(+) [RHEA:21232]
Step 2 of 3: urocanate hydratase (EC 4.2.1.49). Genes: C7S20_08830 (A0A2R3Z525)
  4-imidazolone-5-propanoate = trans-urocanate + H2O [RHEA:13101]
Step 3 of 3: imidazolonepropionase (EC 3.5.2.7). Genes: hutI (C7S20_11940, A0A2R3Z6K2)
  4-imidazolone-5-propanoate + H2O = N-formimidoyl-L-glutamate [RHEA:23660]
